Sesquiterpenoid and triterpenoid biosynthesis - Baekduia soli
KEGG pathway bsol00909
Organism: Baekduia soli (Prokaryotes > Bacteria > Actinomycetota > Baekduia)
Genes are placed on KEGG's reference pathway by orthology. The organism may not use every step.
Class: Metabolism > Metabolism of terpenoids and polyketides

Reactions:
* Squalene <=> Diploptene (R07322, EC 5.4.99.17). Catalysed by squalene-hopene/tetraprenyl-beta-curcumene cyclase: shc (FSW04_24315).
* Squalene => Diplopterol. Squalene + H2O <=> Diplopterol (R07323, EC 4.2.1.129). Catalysed by squalene-hopene/tetraprenyl-beta-curcumene cyclase: shc.
